Gut microbiome atlas model msp_0433: D-Alanine metabolism
Organism: unclassified Lachnospiraceae (metagenomic species pangenome msp_0433)
3 reactions.
The model file names no subsystems; reactions are grouped by the subsystem or pathway that their identifiers have in BiGG, VMH, KEGG or MetaCyc, so a group may be only a fragment of its pathway.

1. L-Alanine racemase, EC 5.1.1.1
   L-Alanine ⇌ D-Alanine  (cytosol)

2. D-AlanineD-Alanine ligase (ADP-forming), EC 6.3.2.4
   ATP + 2 D-Alanine → ADP + Phosphate + H+ + Ala-Ala  (cytosol)

3. D-Alanine:poly(ribitol phosphate) ligase (AMP-forming), EC 6.1.1.13
   ATP + D-Alanine + (Ribitol phosphate)n ⇌ PPi + AMP + O-D-Alanyl-poly(ribitol phosphate)  (cytosol)